Organism: Dasyornis broadbenti. Proteins placed by automatic annotation (unreviewed entries).

Sub-pathway: N-acetylputrescine from putrescine
Step 1 of 1: diamine N-acetyltransferase (EC 2.3.1.57). Genes: Sat1 (DASBRO_R00823, A0A7K6I7Q8)
  an alkane-alpha,omega-diamine + acetyl-CoA = an N-acetylalkane-alpha,omega-diamine + CoA + H(+) [RHEA:11116]
  spermidine + acetyl-CoA = N(1)-acetylspermidine + CoA + H(+) [RHEA:28150]
  spermine + acetyl-CoA = N(1)-acetylspermine + CoA + H(+) [RHEA:33099]

Pathway: putrescine degradation (amine and polyamine degradation) in Dasyornis broadbenti.
